Organism: Juglans regia. Proteins placed by automatic annotation (unreviewed entries).

Sub-pathway: S-adenosylmethioninamine from S-adenosyl-L-methionine
Step 1 of 1: adenosylmethionine decarboxylase (EC 4.1.1.50). Genes: LOC108989524 (A0A2I4EH22), LOC108994983 (A0A2I4F2V7), LOC109001345 (A0A2I4FR83), LOC109005800 (A0A2I4G914), LOC109001891 (A0A6P9F832)
  S-adenosyl-L-methionine + H(+) = S-adenosyl 3-(methylsulfanyl)propylamine + CO2 [RHEA:15981]

Pathway: S-adenosylmethioninamine biosynthesis (amine and polyamine biosynthesis) in Juglans regia.
